A KEGG organism pathway
Organism: Empedobacter stercoris (Prokaryotes > Bacteria > Bacteroidota > Empedobacter)
Genes are placed on KEGG's reference pathway by orthology. The organism may not use every step.

## Genes
HNV03_11240: 5-formyltetrahydrofolate cyclo-ligase [K01934; EC 6.3.3.2]
HNV03_09650: dihydrofolate reductase [K00287; EC 1.5.1.3]
HNV03_09955: serine hydroxymethyltransferase [K00600; EC 2.1.2.1]
HNV03_09640: thymidylate synthase [K00560; EC 2.1.1.45]
HNV03_05905: 5-methyltetrahydrofolate--homocysteine methyltransferase [K00548; EC 2.1.1.13]
metH (HNV03_05910): methionine synthase [K00548; EC 2.1.1.13]

Name of this pathway: Folate transport and metabolism - Empedobacter stercoris
KEGG pathway este04981
Class: Organismal Systems > Digestive system
